Organism: Agrobacterium albertimagni AOL15. Proteins placed by automatic annotation (unreviewed entries).

Sub-pathway: chorismate from D-erythrose 4-phosphate and phosphoenolpyruvate
Step 2 of 7: 3-dehydroquinate synthase (EC 4.2.3.4). Genes: aroB (QWE_02665, K2QJT3)
  7-phospho-2-dehydro-3-deoxy-D-arabino-heptonate = 3-dehydroquinate + phosphate [RHEA:21968]
Step 3 of 7: 3-dehydroquinate dehydratase (EC 4.2.1.10). Genes: aroQ (QWE_18268, K2QTX5)
  3-dehydroquinate = 3-dehydroshikimate + H2O [RHEA:21096]
Step 4 of 7: shikimate dehydrogenase (NADP(+)) (EC 1.1.1.25). Genes: aroE (QWE_01105, K2QB42)
  shikimate + NADP(+) = 3-dehydroshikimate + NADPH + H(+) [RHEA:17737]
Step 5 of 7: shikimate kinase (EC 2.7.1.71). Genes: aroK (QWE_02660, K2Q8B3)
  shikimate + ATP = 3-phosphoshikimate + ADP + H(+) [RHEA:13121]
Step 6 of 7: 3-phosphoshikimate 1-carboxyvinyltransferase (EC 2.5.1.19). Genes: aroA (QWE_13303, K2PE75)
  3-phosphoshikimate + phosphoenolpyruvate = 5-O-(1-carboxyvinyl)-3-phosphoshikimate + phosphate [RHEA:21256]
Step 7 of 7: chorismate synthase (EC 4.2.3.5). Genes: aroC (QWE_13758, K2QVS5)
  5-O-(1-carboxyvinyl)-3-phosphoshikimate = chorismate + phosphate [RHEA:21020]

Pathway: chorismate biosynthesis (metabolic intermediate biosynthesis) in Agrobacterium albertimagni AOL15.
